Pyridoxal phosphate biosynthesis in Parvicella tangerina AS29M-1

Genome GCF_907165195.1 (Bacteroidota); 4 of 8 orthologous groups present.

- dxs, Deoxyxylulose-5-phosphate synthase (COG1154; EC 2.2.1.7): NYQ84_RS02610 (WP_258540758.1, 578 aa)
  D-glyceraldehyde 3-phosphate + pyruvate + H(+) = 1-deoxy-D-xylulose 5-phosphate + CO2
- pdxA, 4-hydroxy-L-threonine phosphate dehydrogenase PdxA (COG1995; EC 1.1.1.262): NYQ84_RS02265 (WP_258540689.1, 344 aa)
  4-(phosphooxy)-L-threonine + NAD(+) = 3-amino-2-oxopropyl phosphate + CO2 + NADH
- pdxJ, Pyridoxine 5'-phosphate synthase PdxJ (COG0854; EC 2.6.99.2): NYQ84_RS03710 (WP_258540971.1, 238 aa)
  3-amino-2-oxopropyl phosphate + 1-deoxy-D-xylulose 5-phosphate = pyridoxine 5'-phosphate + phosphate + 2 H2O + H(+)
- pdxH, Pyridoxine/pyridoxamine 5'-phosphate oxidase (COG0259; EC 1.4.3.5): NYQ84_RS11590 (WP_258542576.1, 215 aa)
  (1) pyridoxamine 5'-phosphate + O2 + H2O = pyridoxal 5'-phosphate + H2O2 + NH4(+). (2) pyridoxine 5'-phosphate + O2 = pyridoxal 5'-phosphate + H2O2
Not found in this genome: PdxB (COG1052), pdxK (COG2240), SNZ1 (COG0214), SNZ2 (COG0311)
